Chromatin organisation > post-translational histone modification > histone phosphorylation > protein kinase (MLK)
Lotus japonicus, MapMan bin assignment (PLAZA 5.0)

Identifier: 12.3.5.2
Parent bin: Chromatin organisation > post-translational histone modification > histone phosphorylation

Genes assigned to this bin (5):
Lj1g0010812 Lj1g0017424 Lj1g0027863 Lj3g0020234 Lj5g0012422
